AGORA2 Bacillus licheniformis ERR2230161: Inositol phosphate metabolism
Organism: Bacillus licheniformis ERR2230161
9 reactions and 6 genes.

1. 2-Inosose dehydratase (2INSD), EC 4.2.1.44
   2-Inosose => D-2,3-Diketo 4-deoxy-epi-inositol + H2O  (cytosol)
   Genes: ERR2230161.contigs.RAST.CDS.1494
   MetaNetX MNXR73960

2. D-2,3-Diketo 4-deoxy-epi-inositol dehydratase (DKDID), EC 3.7.1
   D-2,3-Diketo 4-deoxy-epi-inositol + H2O => 2-deoxy-5-keto-D-gluconic acid + H+  (cytosol)
   Genes: ERR2230161.contigs.RAST.CDS.1495
   MetaNetX MNXR87216

3. 5-deoxy-glucuronate isomerase (EC 5.3.1.-) (5DGCLURI), EC 5.3.1.30
   5-Deoxy glucuronic acid <=> 2-deoxy-5-keto-D-gluconic acid  (cytosol)
   Genes: ERR2230161.contigs.RAST.CDS.1497
   MetaNetX MNXR18179

4. 2-Deoxy-5-Keto-D-gluconate kinase (D5KGK), EC 2.7.1.92
   ATP + 2-deoxy-5-keto-D-gluconic acid => ADP + 6-phosphonato-5-dehydro-2-deoxy-D-gluconate(3-) + H+  (cytosol)
   Genes: ERR2230161.contigs.RAST.CDS.1497 and ERR2230161.contigs.RAST.CDS.1496
   MetaNetX MNXR8291

5. 2-Deoxy-5-keto-D-gluconate 6-phosphate aldolase (D5KGPA), EC 4.1.2.29
   6-phosphonato-5-dehydro-2-deoxy-D-gluconate(3-) => Dihydroxyacetone phosphate + 3-oxopropanoate  (cytosol)
   Genes: ERR2230161.contigs.RAST.CDS.1489
   MetaNetX MNXR7164

6. D-2,3-Dikety 4-deoxy-epi-inisitol dehydratase (DKDID2), EC 3.7.1.22
   D-2,3-Diketo 4-deoxy-epi-inositol + H2O => 5-Deoxy glucuronic acid + H+  (cytosol)
   Genes: ERR2230161.contigs.RAST.CDS.1495
   MetaNetX MNXR75503

7. Myo-Inositol 1-Phosphatase (MI1PP), EC 3.1.3.25
   H2O + 1D-myo-inositol 1-phosphate(2-) => myo-inositol + phosphate  (cytosol)
   Genes: ERR2230161.contigs.RAST.CDS.3219
   Rhea 27673; KEGG R01185; MetaNetX MNXR101570

8. Myo-Inositol 3-Phosphatase (MI3PP), EC 3.1.3.25
   H2O + 1D-myo-inositol 3-phosphate(2-) => myo-inositol + phosphate  (cytosol)
   Genes: ERR2230161.contigs.RAST.CDS.3219
   Rhea 30742; KEGG R01187; MetaNetX MNXR101574

9. Myo-Inositol 4-Phosphatase (MI4PP), EC 3.1.3.25
   H2O + 1D-myo-inositol 4-phosphate(2-) => myo-inositol + phosphate  (cytosol)
   Genes: ERR2230161.contigs.RAST.CDS.3219
   Rhea 30738; KEGG R01186; MetaNetX MNXR101579

Genes: ERR2230161.contigs.RAST.CDS.1494, ERR2230161.contigs.RAST.CDS.1497, ERR2230161.contigs.RAST.CDS.1496, ERR2230161.contigs.RAST.CDS.1489, ERR2230161.contigs.RAST.CDS.1495, ERR2230161.contigs.RAST.CDS.3219